# Protein biosynthesis > ribosome biogenesis > large ribosomal subunit (LSU) > LSU proteome > component uL13

Organism: Spirodela polyrhiza
Source: MapMan bin assignment (MapMan store resource 545)

Genes assigned to this bin (2):
- spipo24g0013500
- spipo3g0098700

Identifier: 17.1.2.1.12
Parent bin: Protein biosynthesis > ribosome biogenesis > large ribosomal subunit (LSU) > LSU proteome
